One subsystem of EMBL GEMs Thalassobacter stenotrophicus CECT 5294, a genome-scale metabolic model of Thalassobacter stenotrophicus CECT 5294: 8 reactions and 8 genes.
The model file names no subsystems; reactions are grouped by the subsystem or pathway that their identifiers have in BiGG, VMH, KEGG or MetaCyc, so a group may be only a fragment of its pathway.

1. Allantoinase, EC 3.5.2.5
   Allantoin + H2O => Allantoate + H+  (cytosol)
   Genes: WP_058122431.1

2. Cyanate aminohydrolase, EC 4.2.1.104
   Cyanate + 3 H+ + Bicarbonate => 2 CO2 + Ammonium  (cytosol)
   Genes: WP_082644995.1

3. L-glutamate ferredoxin oxidoreductase, EC 1.4.7.1
   2-Oxoglutarate + L-Glutamine + 2 H+ + 2 Reduced ferredoxin => 2 L-Glutamate + 2 Oxidized ferredoxin  (cytosol)
   Genes: WP_058123557.1

4. GLYCL 2, EC 2.1.2.10
   CO2 + 5,10-Methylenetetrahydrofolate + NADH + Ammonium => Glycine + NAD+ + 5,6,7,8-Tetrahydrofolate  (cytosol)
   Genes: WP_058123911.1 or WP_058124716.1

5. Carboxylic acid dissociation
   CO2 + H2O <=> Carbonic acid  (cytosol)
   Genes: WP_058122943.1

6. Ferredoxin-nitrate reductase, EC 1.7.7.2
   2 H+ + Nitrate + 2 Reduced ferredoxin => H2O + Nitrite + 2 Oxidized ferredoxin  (cytosol)
   Genes: WP_058122219.1

7. Nitrite Reductase (Menaquinole-8, periplasm)
   3 Menaquinol 8 [cytosol] + 2 H+ [periplasm] + Nitrite [periplasm] => 3 Menaquinone 8 [cytosol] + 2 H2O [periplasm] + Ammonium [periplasm]

8. Ureidoglycolate hydrolase, EC 3.5.3.19
   2 H+ + H2O + (-)-Ureidoglycolate => CO2 + Glyoxylate + 2 Ammonium  (cytosol)
   Genes: WP_058122447.1

Subsystem: Nitrogen metabolism